o-diquinones biosynthesis

Organism: Musa acuminata
Source: BananaCyc enzyme list, placed on PMN pathways by enzyme name (computationally predicted pathway/genome database)

Identifier: PWY-6752
Synonyms: biosynthesis of o-diquinones; fruit browning
Pathway class: Aromatic Compound Biosynthesis
Expected taxonomic range: Embryophyta
Expected taxonomic range: Embryophyta
References: PMID 20039636, 7948897, 15826049, 7678763, 8098228

Summary (from the reference record of this pathway):
One of the reasons for fruit browning is the catalytic oxidation of phenolic substrates by polyphenoloxidase (PPO). Polyphenol oxidases catalyze two distinct reactions: the hydroxylation of monophenols to o-diphenols (EC 1.14.18.1), and the dehydrogenation of o-dihydroxyphenols to o-quinones (EC 1.10.3.1). The products of the latter reaction are strong electrophiles that autoxidize, forming melanin, and are also capable of covalently modifying and crosslinking a variety of cellular nucleophiles. The formation of quinone adducts, usually brown or black, is the primary effect of PPO on fruit browning [PMID 7678763]. Some PPO endogenous substrates that have been identified in the pericarp tissues include flavan-3-ols and their dimers in lychee and longan, proanthocyanidins, (+)-catechin, and phlorizin in apple, dopamine in banana, and (-)-epicatechin and proanthocyanidin A2 in rambutan [PMID 20722899]. This pathway shows the biosynthesis of a typical o-diquinone, 1,2-benzoquinone, by the action of catechol oxidases in potato tubers [PMID 7678763] and fruits of tomato plants [PMID 8098228]. In tomato the PPOs belong to a gene family of seven members. They fall into three structural classes and all are located on chromosome 8. The PPOs encode copper-binding sites typical of bacterial and fungal PPOs [PMID 8098228]. Understanding this pathway is crucial to finding ways of delaying or preventing browning, as pericarp browning of fruits has serious commercial implications for storage and transport

Reaction steps:
1. 2 catechol + dioxygen => 2 H2O + 2 1,2-benzoquinone (EC 1.10.3.1; CATECHOL-OXIDASE-RXN)
   enzyme: catechol oxidase, encoded by MA10_G20510, MA06_G31080, MA07_G03540, MA07_G03650, MA08_G00340, MA08_G09150, MA08_G09160, MA08_G09170, MA08_G09180, MA08_G34740

Genes (10): MA10_G20510, MA06_G31080, MA07_G03540, MA07_G03650, MA08_G00340, MA08_G09150, MA08_G09160, MA08_G09170, MA08_G09180, MA08_G34740
